# Chromatin organisation > post-translational histone modification > histone deacetylation > HD1 histone deacetylase family > class-I histone deacetylase activities > SNL-HDA19 histone deacetylase complex > deacetylase component HDA19

Organism: Erigeron canadensis
Source: MapMan bin assignment (PLAZA 5.0)

Genes assigned to this bin (2):
- ECA232G3103
- ECA246G4296

Identifier: 12.3.2.1.1.2.1
Parent bin: Chromatin organisation > post-translational histone modification > histone deacetylation > HD1 histone deacetylase family > class-I histone deacetylase activities > SNL-HDA19 histone deacetylase complex
